Organism: Proteus mirabilis ATCC 29906
Category: Metabolite Pathway / Metabolic
Propagated by homology from SMP0290493

Genes in the diagram
salA, salR

Compounds and other labels in the diagram
Catechol; NAD; NADH; Oxygen; Peptide; Promoter; Salicylic acid; Water

Summary
The salAR operon in Acinetobacter sp. strain ADP1 is a sophisticated regulatory unit that plays a crucial role in the catabolism of salicylate, a compound that can originate from sources such as ethyl salicylate. When the concentration of salicylate in the environment reaches a high level, it acts as an inducer for the regulatory protein SalR. Upon its activation, SalR binds to the promoter region of the salAR operon, initiating the transcription of its genes. This process primarily enhances the expression of salA, which encodes salicylate hydroxylase. This enzyme catalyzes the conversion of salicylate into catechol, an important metabolic intermediate. Once produced, catechol is further processed by the catBCIJFD operon, which is integral to the subsequent degradation pathway. This operon facilitates the transformation of catechol into 3-Oxoadipate , which is then broken down into succinate. Succinate is a pivotal component that enters the tricarboxylic acid (TCA) cycle, thereby contributing to the organism’s energy production. Through this metabolic route, Acinetobacter sp. strain ADP1 not only efficiently utilizes salicylate and its derivatives as carbon sources but also integrates the breakdown products into its broader energy-generating pathways. This seamless transition from salicylate to catechol and subsequently to succinate underscores the intricacy and efficiency of metabolic regulation in responses to environmental cues, illustrating the organism's ability to adapt to diverse substrates and optimize its energy yield.

Pathway: Catabolism of salicylate esters (SalAR Operon activation) (SMP0646783)